One carbon pool by folate in Bacteroides zhangwenhongii
Subsystem of 2650157.13 (emmamglass/ProbioticsAndWomensHealth), a genome-scale metabolic model of Bacteroides zhangwenhongii. It holds 15 reactions and 11 genes.
The model file names no subsystems; reactions are grouped by the subsystem or pathway that their identifiers have in BiGG, VMH, KEGG or MetaCyc, so a group may be only a fragment of its pathway.
Identifiers like bcae:A4V03_04360 are KEGG genes, often of other species, which seem to stand in for this genome's matching genes.

1. RXN-6321 (rxn24149_c), EC 2.1.2.10
   5-Formyltetrahydrofolate + H+ → 5-10-Methenyltetrahydrofolate + H2O  (cytosol)
   Genes: bcae:A4V03_04360

2. N2-Formyl-N1-(5-phospho-D-ribosyl)glycinamide formyltransferase (rxn35343_c), EC 2.1.2.2
   N-Formyl-GAR + 2 H+ + Tetrahydrofolate ⇌ GAR + H2O + 5-10-Methenyltetrahydrofolate  (cytosol)
   Genes: boa:Bovatus_03492 or boa:Bovatus_00935

3. Methenyltetrahydrofolate Cyclohydrolase (rxn35246_c), EC 3.5.4.9
   H+ + 10-Formyltetrahydrofolate ⇌ H2O + 5-10-Methenyltetrahydrofolate  (cytosol)
   Genes: bcae:A4V03_12085

4. Methylenetetrahydrofolate Dehydrogenase (Nadp+) (rxn32777_c), EC 1.5.1.5
   NADPH + 5-10-Methenyltetrahydrofolate ⇌ NADP + 5-10-Methylenetetrahydrofolate  (cytosol)
   Genes: bcae:A4V03_12085

5. 5-Methyltetrahydrofolate:Nad+ Oxidoreductase (rxn35346_c), EC 1.5.1.20
   5-10-Methylenetetrahydrofolate + NADH + H+ ⇌ 5-Methyltetrahydrofolate + NAD  (cytosol)
   Genes: bth:BT_3821

6. 5,10-methylenetetrahydrofolate reductase (FADH)-(NADP) (rxn31870_c), EC 1.5.1.20
   NADPH + H+ + 5-10-Methylenetetrahydrofolate ⇌ NADP + 5-Methyltetrahydrofolate  (cytosol)
   Genes: bth:BT_3821

7. 5-Formyltetrahydrofolate Cyclo-Ligase (rxn32228_c), EC 6.3.3.2
   ATP + 5-Formyltetrahydrofolate → ADP + Phosphate + 5-10-Methenyltetrahydrofolate  (cytosol)
   Genes: bcac:CGC64_07630 or lpil:LIP_0154

8. 10-Formyltetrahydrofolate:L-methionyl-tRNA N-formyltransferase (rxn30128_c), EC 2.1.2.9
   10-Formyltetrahydrofolate + L-Methionyl-tRNA ⇌ N-Formylmethionyl-tRNA + H+ + Tetrahydrofolate  (cytosol)
   Genes: bxy:BXY_30650 or exm:U719_10860

9. Formate--Tetrahydrofolate Ligase (rxn31923_c), EC 6.3.4.3
   ATP + Formate + Tetrahydrofolate ⇌ ADP + Phosphate + 10-Formyltetrahydrofolate  (cytosol)
   Genes: bxy:BXY_02880

10. 5,6,7,8-Tetrahydrofolate:Nadp+ Oxidoreductase (rxn12649_c), EC 1.5.1.3
   Folate + 2 NADPH + 2 H+ ⇌ 2 NADP + Tetrahydrofolate  (cytosol)
   Genes: bcac:CGC64_18100

11. 5,6,7,8-tetrahydrofolate:NADP+ oxidoreductase (rxn30104_c), EC 1.5.1.3
   NADP + Tetrahydrofolate ⇌ NADPH + H+ + Dihydrofolate  (cytosol)
   Genes: bcac:CGC64_18100

12. Dihydrofolate:NAD+ oxidoreductase (rxn01601_c), EC 1.5.1.3
   NAD + Dihydrofolate ⇌ NADH + H+ + Folate  (cytosol)
   Genes: bcac:CGC64_18100

13. 5,6,7,8-Tetrahydrofolate:NAD+ oxidoreductase (rxn14120_c), EC 1.5.1.3
   2 NAD + Tetrahydrofolate ⇌ 2 NADH + 2 H+ + Folate  (cytosol)
   Genes: bcac:CGC64_18100

14. Dihydrofolate:NADP+ oxidoreductase (rxn01602_c), EC 1.5.1.3
   NADP + Dihydrofolate ⇌ NADPH + H+ + Folate  (cytosol)
   Genes: bcac:CGC64_18100

15. 5,6,7,8-Tetrahydrofolate:NAD+ oxidoreductase (rxn32434_c), EC 1.5.1.3
   NADH + H+ + Dihydrofolate ⇌ NAD + Tetrahydrofolate  (cytosol)
   Genes: bcac:CGC64_18100

Genes: bth:BT_3821, bcae:A4V03_04360, bcac:CGC64_07630, lpil:LIP_0154, bxy:BXY_30650, exm:U719_10860, boa:Bovatus_03492, boa:Bovatus_00935, bcae:A4V03_12085, bxy:BXY_02880, bcac:CGC64_18100